Organism: Utricularia gibba
Source: MapMan bin assignment (PLAZA 5.0)

Genes assigned to this bin (2):
- unitig_699.g19433
- unitig_21.g20999

MapMan bin: Protein homeostasis > ubiquitin-proteasome system > ubiquitin-fold protein conjugation > RUB/NEDD8 conjugation (neddylation) > RUB ligase E3 activities > RUB ligase E3 protein (RBX1)
Identifier: 19.2.2.3.4.1
Parent bin: Protein homeostasis > ubiquitin-proteasome system > ubiquitin-fold protein conjugation > RUB/NEDD8 conjugation (neddylation) > RUB ligase E3 activities
